Organism: Leptospira ilyithenensis. Proteins placed by automatic annotation (unreviewed entries).

Sub-pathway: AMP from IMP
Step 1 of 2: adenylosuccinate synthase (EC 6.3.4.4). Genes: purA (EHS11_14355, A0A4R9LMC8)
  IMP + L-aspartate + GTP = N(6)-(1,2-dicarboxyethyl)-AMP + GDP + phosphate + 2 H(+) [RHEA:15753]
Step 2 of 2: adenylosuccinate lyase (EC 4.3.2.2). Genes: EHS11_07535 (A0A4R9LTK7)
  N(6)-(1,2-dicarboxyethyl)-AMP = fumarate + AMP [RHEA:16853]
  (2S)-2-[5-amino-1-(5-phospho-beta-D-ribosyl)imidazole-4-carboxamido]succinate = 5-amino-1-(5-phospho-beta-D-ribosyl)imidazole-4-carboxamide + fumarate [RHEA:23920]

Pathway: AMP biosynthesis via de novo pathway (purine metabolism) in Leptospira ilyithenensis.
